Carotenoid biosynthesis in Capnocytophaga periodontitidis
Subsystem of 2795027.4 (emmamglass/ProbioticsAndWomensHealth), a genome-scale metabolic model of Capnocytophaga periodontitidis. It holds 5 reactions and 1 gene.
The model file names no subsystems; reactions are grouped by the subsystem or pathway that their identifiers have in BiGG, VMH, KEGG or MetaCyc, so a group may be only a fragment of its pathway.
The model names genes by KEGG entries, such as suam:BOO69_19420. These are probably homologs, not this organism's own genes.

1. S-Adenosyl-L-Methionine:Demethylspheroidene O-Methyltransferase (rxn07352_c), EC 2.1.1.-, 2.1.1.210
   3,4-Dehydrorhodopin + S-Adenosyl-L-methionine <=> Anhydrorhodovibrin + S-Adenosyl-homocysteine + H+  (cytosol)
   Genes: suam:BOO69_19420

2. S-Adenosyl-L-Methionine:Demethylspheroidene O-Methyltransferase (rxn07355_c), EC 2.1.1.-, 2.1.1.210
   Hydroxyspirilloxanthin + S-Adenosyl-L-methionine <=> Spirilloxanthin + S-Adenosyl-homocysteine + H+  (cytosol)
   Genes: suam:BOO69_19420

3. S-Adenosyl-L-Methionine:Demethylspheroidene O-Methyltransferase (rxn07358_c), EC 2.1.1.210
   Rhodopin + S-Adenosyl-L-methionine <=> 3,4-Dihydroanhydrorhodovibrin + S-Adenosyl-homocysteine + H+  (cytosol)
   Genes: suam:BOO69_19420

4. S-Adenosyl-L-Methionine:Demethylspheroidene O-Methyltransferase (rxn07360_c), EC 2.1.1.210
   3',4'-Dihydrorhodovibrin + S-Adenosyl-L-methionine <=> 3,4,3',4'-Tetrahydrospirilloxanthin + S-Adenosyl-homocysteine + H+  (cytosol)
   Genes: suam:BOO69_19420

5. S-Adenosyl-L-Methionine:Demethylspheroidene O-Methyltransferase (rxn07366_c), EC 2.1.1.210
   Demethylspheroidene + S-Adenosyl-L-methionine <=> Spheroidene + S-Adenosyl-homocysteine + H+  (cytosol)
   Genes: suam:BOO69_19420